S-adenosyl-L-methionine biosynthesis in Erwinia psidii

Class: Amino-acid biosynthesis. Proteins placed by automatic annotation (unreviewed entries).

Sub-pathway: S-adenosyl-L-methionine from L-methionine
Step 1 of 1: methionine adenosyltransferase (EC 2.5.1.6). Genes: metK (EB241_17555, A0A3N6UVW6)
  L-methionine + ATP + H2O = S-adenosyl-L-methionine + phosphate + diphosphate [RHEA:21080]
